Inorganic Ion Transport and Metabolism in Nocardia rhamnosiphila NBRC 108938 NRRL B 24637
Subsystem of EMBL GEMs Nocardia rhamnosiphila NBRC 108938 NRRL B 24637, a genome-scale metabolic model of Nocardia rhamnosiphila NBRC 108938 NRRL B 24637. It holds 36 reactions and 21 genes.
The model file names no subsystems; reactions are grouped by the subsystem or pathway that their identifiers have in BiGG, VMH, KEGG or MetaCyc, so a group may be only a fragment of its pathway.

- H+ [cytosol] + 2 Chloride [periplasm] => 2 Chloride [cytosol] + H+ [periplasm]. Chloride transport out via proton antiport (2:1) (periplasm), encoded by WP_051714815.1.
- Reduced FMN + Isethionic acid + O2 => FMN + Glycolaldehyde + H+ + H2O + Sulfite in the cytosol. FMNH2-dependent monooxygenase (EC 1.14.14.5), encoded by NRH01S_RS29775 [WP_030525406_1].
- Reduced FMN + Methanesulfonate + O2 => Formaldehyde + FMN + H+ + H2O + Sulfite in the cytosol. FMNH2-dependent monooxygenase (methanesulfonate) (EC 1.14.14.5), encoded by NRH01S_RS29775 [WP_030525406_1].
- Ethanesulfonate + Reduced FMN + O2 => Acetaldehyde + FMN + H+ + H2O + Sulfite in the cytosol. FMNH2-dependent monooxygenase (ethanesulfonate), encoded by NRH01S_RS29775 [WP_030525406_1].
- Butanesulfonate + Reduced FMN + O2 => Butanal + FMN + H+ + H2O + Sulfite in the cytosol. FMNH2-dependent monooxygenase (butanesulfonate) (EC 1.14.14.5), encoded by NRH01S_RS29775 [WP_030525406_1].
- Reduced FMN + O2 + Sulfoacetate => FMN + Glyoxylate + H+ + H2O + Sulfite in the cytosol. FMNH2-dependent monooxygenase (sulfoacetate), encoded by NRH01S_RS29775 [WP_030525406_1].
- ATP [cytosol] + H2O [cytosol] + Fe2+ [periplasm] => ADP [cytosol] + Fe2+ [cytosol] + H+ [cytosol] + Phosphate [cytosol]. Iron (II) transport via ABC system (periplasm), encoded by NRH01S_RS29445 [WP_030522469_1].
- Fe2+ [periplasm] + H+ [periplasm] => Fe2+ [cytosol] + H+ [cytosol]. Iron (II) transport in via proton symport (periplasm), encoded by NRH01S_RS04425 [WP_030519722_1].
- Enterochelin [periplasm] + H+ [periplasm] => H+ [cytosol] + Enterochelin [extracellular space]. Enterochelin transport (secretion periplasm), no gene assigned.
- 4 Fe2+ + 4 H+ + O2 => 4 Fe3+ + 2 H2O in the periplasm. Ferroxidase (EC 1.16.3.1), no gene assigned.
- ATP [cytosol] + H2O [cytosol] + Hg2+ [cytosol] => ADP [cytosol] + H+ [cytosol] + Phosphate [cytosol] + Hg2+ [periplasm]. Mercury (Hg+2) ABC transporter (periplasm), encoded by NRH01S_RS04415 [WP_051714184_1].
- ATP [cytosol] + H2O [cytosol] + Magnesium [periplasm] => ADP [cytosol] + H+ [cytosol] + Magnesium [cytosol] + Phosphate [cytosol]. Magnesium (Mg+2) ABC transporter (ubtake, periplasm) (EC 3.6.3.2), encoded by mgtE [WP_030521986_1] or NRH01S_RS26945 [WP_030524919_1] or WP_063834097.1.
- Mn2+ [cytosol] + H+ [periplasm] => H+ [cytosol] + Mn2+ [periplasm]. Manganese (Mn+2) transport out via proton antiport (periplasm), encoded by WP_030522770.1.
- Sodium [cytosol] + 2 H+ [periplasm] => 2 H+ [cytosol] + Sodium [periplasm]. Sodium proton antiporter (H:NA is 2) (periplasm), encoded by nhaA [WP_030523512_1].
- Sodium [cytosol] + H+ [periplasm] => H+ [cytosol] + Sodium [periplasm]. Sodium transport out via proton antiport (cytoplasm to periplasm), encoded by NRH01S_RS13415 [WP_051714906_1] or WP_081877103.1.
- Ammonium [periplasm] <=> Ammonium [cytosol]. Ammonia reversible transport (periplasm), spontaneous (no gene).
- ATP [cytosol] + H2O [cytosol] + Nickel [cytosol] => ADP [cytosol] + H+ [cytosol] + Phosphate [cytosol] + Nickel [periplasm]. Nickle (Ni+2) ABC transporter (periplasm) (EC 3.6.3.24), encoded by NRH01S_RS04415 [WP_051714184_1].
- Nickel [cytosol] + H+ [periplasm] => H+ [cytosol] + Nickel [periplasm]. Nickle (Ni+2) transport out via proton antiport (periplasm), encoded by WP_030522770.1.
- O2 [periplasm] <=> O2 [cytosol]. O2 transport via diffusion (periplasm), spontaneous (no gene).
- ATP [cytosol] + H2O [cytosol] + Phosphate [periplasm] => ADP [cytosol] + H+ [cytosol] + 2 Phosphate [cytosol]. Phosphate transport via ABC system (uptake, periplasm) (EC 3.6.3.27), no gene assigned.
- ATP [cytosol] + H2O [cytosol] + Salmochelin-S4-Fe-III [periplasm] => ADP [cytosol] + H+ [cytosol] + Phosphate [cytosol] + Salmochelin-S4-Fe-III [cytosol]. Salmochelin S4 Fe III transport via ABC system periplasm, encoded by NRH01S_RS14050 [WP_030524089_1] and NRH01S_RS14060 [WP_030524091_1] and NRH01S_RS14070 [WP_030525973_1] and WP_081877159.1.
- FADH2 + 2 Salmochelin-S4-Fe-III => FAD + 2 Fe2+ + 2 H+ + 2 Salmochelin-S4 in the cytosol. Salmochelin S4 Fe III reduction Fe III unloading, no gene assigned.
- H+ [periplasm] + Salmochelin-S4 [periplasm] => H+ [cytosol] + Salmochelin-S4 [extracellular space]. Salmochelin S4 transport secretion periplasm, no gene assigned.
- ATP [cytosol] + Cadmium [cytosol] + H2O [cytosol] => ADP [cytosol] + H+ [cytosol] + Phosphate [cytosol] + Cadmium [periplasm]. Cadmium (Cd+2) ABC transporter (periplasm) (EC 3.6.3.46), encoded by NRH01S_RS04415 [WP_051714184_1].
- Cadmium [periplasm] => Cadmium [cytosol]. Cadmium (+2) transport in via permease (no H+), no gene assigned.
- Cadmium [cytosol] + H+ [periplasm] => H+ [cytosol] + Cadmium [periplasm]. Cadmium (Cd+2) transport out via proton antiport (periplasm), encoded by WP_030522770.1.
- ATP [cytosol] + Co2+ [cytosol] + H2O [cytosol] => ADP [cytosol] + H+ [cytosol] + Phosphate [cytosol] + Co2+ [periplasm]. Cobalt (Co+2) ABC transporter (periplasm), encoded by NRH01S_RS02620 [WP_030520077_1] or NRH01S_RS04415 [WP_051714184_1].
- Co2+ [periplasm] => Co2+ [cytosol]. Cobalt transport in via permease (no H+), no gene assigned.
- Co2+ [cytosol] + H+ [periplasm] => H+ [cytosol] + Co2+ [periplasm]. Cobalt (Co+2) transport out via proton antiport (periplasm), encoded by WP_030522770.1.
- ATP [cytosol] + Cu2+ [cytosol] + H2O [cytosol] => ADP [cytosol] + H+ [cytosol] + Phosphate [cytosol] + Cu2+ [periplasm]. Copper (Cu+2) ABC transporter (periplasm) (EC 3.6.3.4), encoded by NRH01S_RS04415 [WP_051714184_1].
- Cu2+ [periplasm] => Cu2+ [cytosol]. Copper transport in via permease (no H+), no gene assigned.
- H+ [periplasm] + Potassium [periplasm] => H+ [cytosol] + Potassium [cytosol]. Potassium transport in via proton symport (periplasm), encoded by NRH01S_RS01465 [WP_030520300_1] or NRH01S_RS10160 [WP_030521601_1] or NRH01S_RS18195 [WP_030523425_1].
- Potassium [cytosol] + H+ [periplasm] => H+ [cytosol] + Potassium [periplasm]. Potassium transport out via proton antiport (periplasm), encoded by NRH01S_RS31605 [WP_030520633_1] or WP_081877103.1.
- ATP [cytosol] + H2O [cytosol] + Zinc [cytosol] => ADP [cytosol] + H+ [cytosol] + Phosphate [cytosol] + Zinc [periplasm]. Zinc (Zn+2) ABC transporter, efflux (periplasm) (EC 3.6.3.5), encoded by NRH01S_RS04415 [WP_051714184_1].
- Zinc [periplasm] => Zinc [cytosol]. Zinc transport in via permease (no H+), no gene assigned.
- Zinc [cytosol] + H+ [periplasm] => H+ [cytosol] + Zinc [periplasm]. Zinc (Zn+2) transport out via proton antiport (periplasm), encoded by WP_030522770.1.

Genes: NRH01S_RS04415, WP_030522770.1, WP_051714815.1, NRH01S_RS02620, NRH01S_RS29775, NRH01S_RS29445, NRH01S_RS04425, NRH01S_RS01465, NRH01S_RS10160, NRH01S_RS18195, NRH01S_RS31605, WP_081877103.1, mgtE, NRH01S_RS26945, WP_063834097.1, nhaA, NRH01S_RS13415, NRH01S_RS14050, NRH01S_RS14060, NRH01S_RS14070, WP_081877159.1